IMP biosynthesis via de novo pathway in Jiangella asiatica

Class: Purine metabolism. Proteins placed by automatic annotation (unreviewed entries).

Sub-pathway: 5-amino-1-(5-phospho-D-ribosyl)imidazole from N(2)-formyl-N(1)-(5-phospho-D-ribosyl)glycinamide
Step 1 of 2: phosphoribosylformylglycinamidine synthase (EC 6.3.5.3). Genes: purL (E1269_06075, A0A4R5DPR2), purS (E1269_06065, A0A4R5DQ93)
  N(2)-formyl-N(1)-(5-phospho-beta-D-ribosyl)glycinamide + L-glutamine + ATP + H2O = 2-formamido-N(1)-(5-O-phospho-beta-D-ribosyl)acetamidine + L-glutamate + ADP + phosphate + H(+) [RHEA:17129]
Step 1 of 2: phosphoribosylformylglycinamidine synthase (EC 6.3.5.3); glutaminase (EC 3.5.1.2). Genes: purQ (E1269_06070, A0A4R5DLP0)
  N(2)-formyl-N(1)-(5-phospho-beta-D-ribosyl)glycinamide + L-glutamine + ATP + H2O = 2-formamido-N(1)-(5-O-phospho-beta-D-ribosyl)acetamidine + L-glutamate + ADP + phosphate + H(+) [RHEA:17129]
  L-glutamine + H2O = L-glutamate + NH4(+) [RHEA:15889]
Step 2 of 2: phosphoribosylformylglycinamidine cyclo-ligase (EC 6.3.3.1). Genes: purM (E1269_06220, A0A4R5DLS4)
  2-formamido-N(1)-(5-O-phospho-beta-D-ribosyl)acetamidine + ATP = 5-amino-1-(5-phospho-beta-D-ribosyl)imidazole + ADP + phosphate + H(+) [RHEA:23032]

Sub-pathway: 5-amino-1-(5-phospho-D-ribosyl)imidazole-4-carboxylate from 5-amino-1-(5-phospho-D-ribosyl)imidazole (N5-CAIR route)
Step 1 of 2: 5-(carboxyamino)imidazole ribonucleotide synthase (EC 6.3.4.18). Genes: purK (E1269_00530, A0A4R5DNC2)
  5-amino-1-(5-phospho-beta-D-ribosyl)imidazole + hydrogencarbonate + ATP = 5-carboxyamino-1-(5-phospho-D-ribosyl)imidazole + ADP + phosphate + 2 H(+) [RHEA:19317]
Step 2 of 2: 5-(carboxyamino)imidazole ribonucleotide mutase (EC 5.4.99.18). Genes: purE (E1269_00535, A0A4R5DXJ1)
  5-carboxyamino-1-(5-phospho-D-ribosyl)imidazole + H(+) = 5-amino-1-(5-phospho-D-ribosyl)imidazole-4-carboxylate [RHEA:13193]

Sub-pathway: 5-amino-1-(5-phospho-D-ribosyl)imidazole-4-carboxamide from 5-amino-1-(5-phospho-D-ribosyl)imidazole-4-carboxylate
Step 1 of 2: phosphoribosylaminoimidazolesuccinocarboxamide synthase (EC 6.3.2.6). Genes: E1269_31980 (A0A4R5C6B1)
  5-amino-1-(5-phospho-D-ribosyl)imidazole-4-carboxylate + L-aspartate + ATP = (2S)-2-[5-amino-1-(5-phospho-beta-D-ribosyl)imidazole-4-carboxamido]succinate + ADP + phosphate + 2 H(+) [RHEA:22628]
Step 2 of 2: adenylosuccinate lyase (EC 4.3.2.2). Genes: E1269_06060 (A0A4R5DG40)
  N(6)-(1,2-dicarboxyethyl)-AMP = fumarate + AMP [RHEA:16853]
  (2S)-2-[5-amino-1-(5-phospho-beta-D-ribosyl)imidazole-4-carboxamido]succinate = 5-amino-1-(5-phospho-beta-D-ribosyl)imidazole-4-carboxamide + fumarate [RHEA:23920]

Sub-pathway: IMP from 5-formamido-1-(5-phospho-D-ribosyl)imidazole-4-carboxamide
Step 1 of 1: IMP cyclohydrolase (EC 3.5.4.10); phosphoribosylaminoimidazolecarboxamide formyltransferase (EC 2.1.2.3); phosphoribosylglycinamide formyltransferase 1 (EC 2.1.2.2). Genes: purH (E1269_26885, A0A4R5CQT0)
  IMP + H2O = 5-formamido-1-(5-phospho-D-ribosyl)imidazole-4-carboxamide [RHEA:18445]
  (6R)-10-formyltetrahydrofolate + 5-amino-1-(5-phospho-beta-D-ribosyl)imidazole-4-carboxamide = 5-formamido-1-(5-phospho-D-ribosyl)imidazole-4-carboxamide + (6S)-5,6,7,8-tetrahydrofolate [RHEA:22192]
  N(1)-(5-phospho-beta-D-ribosyl)glycinamide + (6R)-10-formyltetrahydrofolate = N(2)-formyl-N(1)-(5-phospho-beta-D-ribosyl)glycinamide + (6S)-5,6,7,8-tetrahydrofolate + H(+) [RHEA:15053]

Sub-pathway: N(1)-(5-phospho-D-ribosyl)glycinamide from 5-phospho-alpha-D-ribose 1-diphosphate
Step 1 of 2: amidophosphoribosyltransferase (EC 2.4.2.14). Genes: purF (E1269_06205, A0A4R5DI69)
  5-phospho-beta-D-ribosylamine + L-glutamate + diphosphate = 5-phospho-alpha-D-ribose 1-diphosphate + L-glutamine + H2O [RHEA:14905]
Step 2 of 2: phosphoribosylamine--glycine ligase (EC 6.3.4.13). Genes: purD (E1269_15965, A0A4R5D650)
  5-phospho-beta-D-ribosylamine + glycine + ATP = N(1)-(5-phospho-beta-D-ribosyl)glycinamide + ADP + phosphate + H(+) [RHEA:17453]
